Target: PAGE3
Organism: Homo sapiens
Evidence: text mining, prediction, high-throughput screens or automatic expansion of pathway diagrams; not curated as such by hand
Identifier: Q5JUK9
Protein name: P antigen family member 3

Text-mined or predicted regulation:
1. Transcription factors without a cited paper, each regulates transcription of PAGE3: CTCF, EGR1 [PAZAR, DoRothEA confidence D]

Intercellular roles and location: intracellular